Tryptophan metabolism in Chryseobacterium nakagawai
Subsystem of 1241982.8 (emmamglass/ProbioticsAndWomensHealth), a genome-scale metabolic model of Chryseobacterium nakagawai. It holds 9 reactions and 14 genes.
The model file names no subsystems; reactions are grouped by the subsystem or pathway that their identifiers have in BiGG, VMH, KEGG or MetaCyc, so a group may be only a fragment of its pathway.
The model names genes by KEGG entries, such as cnk:EG343_02800. These are probably homologs, not this organism's own genes.

1. 2-Oxoadipate Dehydrogenase Complex (rxn33618_c), EC 1.2.4.2, 1.8.1.4, 2.3.1.61
   2-Oxoadipate + NAD + CoA ⇌ NADH + CO2 + Glutaryl-CoA  (cytosol)
   Genes: cnk:EG343_02800

2. 2-Aminomuconate Aminohydrolase (rxn02743_c), EC 3.5.99.5
   o-Aminomuconate + H2O → 4-Oxalocrotonate + NH3  (cytosol)
   Genes: mxa:MXAN_0920 or pact:CA264_19620 or pig:EGT29_21575

3. 5-Hydroxyindoleacetaldehyde:NAD+ oxidoreductase (rxn33432_c), EC 1.2.1.3
   5-Hydroxyindoleacetaldehyde + H2O + NAD ⇌ 5-Hydroxyindoleacetate + NADH + 2 H+  (cytosol)
   Genes: bme:BMEII0141 or cnk:EG343_00710 or cnk:EG343_02765 or sld:T261_0279

4. Indole-3-acetaldehyde:NAD+ oxidoreductase (rxn31901_c), EC 1.2.1.3
   Indoleacetaldehyde + H2O + NAD ⇌ Indoleacetate + NADH + 2 H+  (cytosol)
   Genes: bme:BMEII0141 or cnk:EG343_00710 or cnk:EG343_02765 or sld:T261_0279

5. Aromatic-L-amino-acid decarboxylase (rxn32690_c), EC 4.1.1.105, 4.1.1.28
   L-Tryptophan + H+ → Tryptamine + CO2  (cytosol)
   Genes: mbry:B1812_02640

6. 5-Hydroxykynurenamine decarboxy-lyase (rxn03360_c), EC 4.1.1.28
   5-Hydroxykynurenine + H+ → 5-Hydroxykynurenamine + CO2  (cytosol)
   Genes: mbry:B1812_02640

7. 5-Hydroxy-L-tryptophan decarboxy-lyase (rxn01948_c), EC 4.1.1.28
   5-Hydroxy-L-tryptophan + H+ → Serotonin + CO2  (cytosol)
   Genes: mbry:B1812_02640

8. Hydorogen-peroxide:hydrogen-peroxide oxidoreductase (rxn11962_c), EC 1.11.1.21, 1.11.1.6
   2 3-Hydroxyanthranilate + 4 O2 → 2 O2- + Cinnavalininate + 2 H2O2 + 2 H+  (cytosol)
   Genes: cnk:EG343_12585 or mpy:Mpsy_0349 or cnk:EG343_09205

9. Indole Acetamide Hydrolase (rxn38702_c), EC 3.5.1.4
   Indole-3-acetamide + H2O → NH3 + Indoleacetate  (cytosol)
   Genes: grl:LPB144_02090 or lagg:B0E33_10030